Organism: Vaccinium macrocarpon
Source: MapMan bin assignment (PLAZA 5.0)

Genes assigned to this bin (1):
- vmacro22036

MapMan bin: Protein translocation > nucleus > nucleocytoplasmic transport > cargo receptor activities > export karyopherin (XPO3/XPOT)
Identifier: 23.5.1.2.11
Parent bin: Protein translocation > nucleus > nucleocytoplasmic transport > cargo receptor activities
